Organism: Xenorhabdus bovienii str. kraussei Quebec. Proteins placed by automatic annotation (unreviewed entries).

Sub-pathway: L-glutamate from L-proline
Step 2 of 2: L-glutamate gamma-semialdehyde dehydrogenase (EC 1.2.1.88); proline dehydrogenase (EC 1.5.5.2). Genes: putA (XBKQ1_2370008, A0A077P611)
  L-glutamate 5-semialdehyde + NAD(+) + H2O = L-glutamate + NADH + 2 H(+) [RHEA:30235]
  L-proline + a quinone = (S)-1-pyrroline-5-carboxylate + a quinol + H(+) [RHEA:23784]

Pathway: L-proline degradation into L-glutamate (amino-acid degradation) in Xenorhabdus bovienii str. kraussei Quebec.
